Pathway: Riboflavin metabolism - Streptomyces marincola
KEGG pathway smao00740
Organism: Streptomyces marincola (Prokaryotes > Bacteria > Actinomycetota > Streptomyces)
The steps and any description are KEGG's general ones. This genome's genes are matched to them by orthology.
Class: Metabolism > Metabolism of cofactors and vitamins

Riboflavin biosynthesis, plants and bacteria, GTP => riboflavin/FMN/FAD (module M00125, complete in this genome):
(1) GTP => 2,5-Diamino-6-(5-phospho-D-ribosylamino)pyrimidin-4(3H)-one. GTP + 4 H2O <=> Formate + 2,5-Diamino-6-(5-phospho-D-ribosylamino)pyrimidin-4(3H)-one + 2 Orthophosphate (R00425, EC 3.5.4.25). Catalysed by 3,4-dihydroxy 2-butanone 4-phosphate synthase / GTP cyclohydrolase II: CAG99_25700.
(2) 2,5-Diamino-6-(5-phospho-D-ribosylamino)pyrimidin-4(3H)-one => 5-Amino-6-(5'-phosphoribosylamino)uracil. 2,5-Diamino-6-(5-phospho-D-ribosylamino)pyrimidin-4(3H)-one + H2O <=> 5-Amino-6-(5'-phosphoribosylamino)uracil + Ammonia (R03459, EC 3.5.4.26). Catalysed by diaminohydroxyphosphoribosylaminopyrimidine deaminase / 5-amino-6-(5-phosphoribosylamino)uracil reductase: CAG99_03395, CAG99_25685.
(3) 5-Amino-6-(5'-phosphoribosylamino)uracil => 5-Amino-6-(5'-phospho-D-ribitylamino)uracil. 5-Amino-6-(5'-phospho-D-ribitylamino)uracil + NADP+ <=> 5-Amino-6-(5'-phosphoribosylamino)uracil + NADPH + H+ (R03458, EC 1.1.1.193). Catalysed by diaminohydroxyphosphoribosylaminopyrimidine deaminase / 5-amino-6-(5-phosphoribosylamino)uracil reductase: CAG99_03395, CAG99_25685.
(4) 5-Amino-6-(5'-phospho-D-ribitylamino)uracil => 5-Amino-6-(1-D-ribitylamino)uracil. 5-Amino-6-(5'-phospho-D-ribitylamino)uracil + H2O <=> 5-Amino-6-(1-D-ribitylamino)uracil + Orthophosphate (R07280, EC 3.1.3.104). Catalysed by FMN hydrolase / 5-amino-6-(5-phospho-D-ribitylamino)uracil phosphatase: CAG99_17040.
(5) New starting compound: D-Ribulose 5-phosphate => L-3,4-Dihydroxybutan-2-one 4-phosphate. D-Ribulose 5-phosphate <=> L-3,4-Dihydroxybutan-2-one 4-phosphate + Formate (R07281, EC 4.1.99.12). Catalysed by 3,4-dihydroxy 2-butanone 4-phosphate synthase / GTP cyclohydrolase II: CAG99_25700.
(6) 5-Amino-6-(1-D-ribitylamino)uracil + L-3,4-Dihydroxybutan-2-one 4-phosphate => 6,7-Dimethyl-8-(D-ribityl)lumazine. 5-Amino-6-(1-D-ribitylamino)uracil + L-3,4-Dihydroxybutan-2-one 4-phosphate <=> 6,7-Dimethyl-8-(D-ribityl)lumazine + 2 H2O + Orthophosphate (R04457, EC 2.5.1.78). Catalysed by 6,7-dimethyl-8-ribityllumazine synthase: CAG99_25705.
(7) 6,7-Dimethyl-8-(D-ribityl)lumazine => Riboflavin. 2 6,7-Dimethyl-8-(D-ribityl)lumazine <=> Riboflavin + 5-Amino-6-(1-D-ribitylamino)uracil (R00066, EC 2.5.1.9). Catalysed by riboflavin synthase: CAG99_25690.
(8) Riboflavin => FMN. ATP + Riboflavin <=> ADP + FMN (R00549, EC 2.7.1.26). Catalysed by riboflavin kinase / FMN adenylyltransferase: CAG99_04405.
(9) FMN => FAD. ATP + FMN <=> Diphosphate + FAD (R00161, EC 2.7.7.2). Catalysed by riboflavin kinase / FMN adenylyltransferase: CAG99_04405.

Further reactions:
* FMN => Riboflavin. FMN + H2O <=> Riboflavin + Orthophosphate (R00548, EC 3.1.3.102). Catalysed by FMN hydrolase / 5-amino-6-(5-phospho-D-ribitylamino)uracil phosphatase: CAG99_17040.
* Dimethylallyl phosphate + Reduced FMN => Prenylated FMNH2. Dimethylallyl phosphate + Reduced FMN <=> Prenylated FMNH2 + Orthophosphate (R11225, EC 2.5.1.129). Catalysed by flavin prenyltransferase: CAG99_10810.
* FMN => Reduced FMN. Reduced FMN + NADP+ <=> FMN + NADPH + H+ (R05706, EC 1.5.1.38). Catalysed by FMN reductase: CAG99_02380, CAG99_05945, CAG99_26415.

Modules complete in this genome:
* Riboflavin biosynthesis, plants and bacteria, GTP => riboflavin/FMN/FAD (M00125)
